A KEGG organism pathway
Organism: Pogona vitticeps (central bearded dragon) (Eukaryotes > Animals > Reptiles > Squamata)
Projected from a reference pathway through KEGG orthologs, so not all of it need apply to this organism.

Reaction sequence 1:
Step 1: Ammonia => Carbamoyl phosphate. 2 ATP + Ammonia + CO2 + H2O <=> 2 ADP + Orthophosphate + Carbamoyl phosphate (R00149, EC 6.3.4.16). Catalysed by carbamoyl-phosphate synthase (ammonia): CPS1 (110072386).
Step 2: Carbamoyl phosphate + L-Ornithine => L-Citrulline. Carbamoyl phosphate + L-Ornithine <=> Orthophosphate + L-Citrulline (R01398, EC 2.1.3.3). Catalysed by ornithine carbamoyltransferase: OTC (110074046).
Step 3: L-Citrulline + L-Aspartate => N-(L-Arginino)succinate. ATP + L-Citrulline + L-Aspartate <=> AMP + Diphosphate + N-(L-Arginino)succinate (R01954, EC 6.3.4.5). Catalysed by argininosuccinate synthase: ASS1 (110079638).
Step 4: N-(L-Arginino)succinate => L-Arginine + Fumarate. N-(L-Arginino)succinate <=> Fumarate + L-Arginine (R01086, EC 4.3.2.1). Catalysed by argininosuccinate lyase: ASL (110084503).
Step 5: L-Arginine => L-Ornithine + Urea. L-Arginine + H2O <=> L-Ornithine + Urea (R00551, EC 3.5.3.1). Catalysed by arginase: ARG2 (110082392), ARG1 (110091418).

Reaction sequence 2 (genes listed for only part of it):
Step 1: Ammonia => L-Glutamine. ATP + L-Glutamate + Ammonia <=> ADP + Orthophosphate + L-Glutamine (R00253, EC 6.3.1.2). Catalysed by glutamine synthetase: GLUL (110077057), 110087437.
Step 2: L-Glutamine => Carbamoyl phosphate. 2 ATP + L-Glutamine + HCO3- + H2O <=> 2 ADP + Orthophosphate + L-Glutamate + Carbamoyl phosphate (R00575, EC 6.3.5.5). Catalysed by carbamoyl-phosphate synthase / aspartate carbamoyltransferase / dihydroorotase: CAD (110086992).
Step 3: Carbamoyl phosphate => L-Citrulline. Reaction R01398 (OTC), as in step 2 of reaction sequence 1.
Step 4: L-Citrulline => N-(L-Arginino)succinate. Reaction R01954 (ASS1), as in step 3 of reaction sequence 1.
Step 5: N-(L-Arginino)succinate => L-Arginine. Reaction R01086 (ASL), as in step 4 of reaction sequence 1.
Step 6: L-Arginine => CO2 + Ammonia. Reaction R13308. No gene is listed for this step.

Further reactions:
  N-Acetylornithine => L-Ornithine. N-Acetylornithine + H2O <=> Acetate + L-Ornithine (R00669, EC 3.5.1.14). Catalysed by aminoacylase: ACY1 (110084475).
  L-Glutamate <=> Ammonia. L-Glutamate + NAD+ + H2O <=> 2-Oxoglutarate + Ammonia + NADH + H+ (R00243, EC 1.4.1.3). Catalysed by glutamate dehydrogenase (NAD(P)+): 110077649, GLUD1 (110085611).
  L-Glutamate <=> Ammonia. L-Glutamate + NADP+ + H2O <=> 2-Oxoglutarate + Ammonia + NADPH + H+ (R00248, EC 1.4.1.3). Catalysed by glutamate dehydrogenase (NAD(P)+): 110077649, GLUD1.
  L-Arginine <=> L-Citrulline. 2 L-Arginine + 4 Oxygen + 3 NADPH + 3 H+ <=> 2 Nitric oxide + 2 L-Citrulline + 3 NADP+ + 4 H2O (R00557, EC 1.14.13.39). Catalysed by nitric-oxide synthase, brain: NOS1 (110090104); nitric-oxide synthase, inducible: NOS2 (110088446); nitric-oxide synthase, endothelial: NOS3 (110082598).
  L-Glutamine => Ammonia. L-Glutamine + H2O <=> L-Glutamate + Ammonia (R00256, EC 3.5.1.2, 6.3.5.5). Catalysed by glutaminase: GLS2 (110074560), GLS (110083951); carbamoyl-phosphate synthase / aspartate carbamoyltransferase / dihydroorotase: CAD.
  2-Oxoglutarate => L-Glutamate. L-Alanine + 2-Oxoglutarate <=> Pyruvate + L-Glutamate (R00258, EC 2.6.1.2). Catalysed by alanine transaminase: GPT2 (110076276), GPT (110084837).
  2-Oxoglutarate => L-Glutamate. L-Aspartate + 2-Oxoglutarate <=> Oxaloacetate + L-Glutamate (R00355, EC 2.6.1.1). Catalysed by aspartate aminotransferase, cytoplasmic: GOT1L1 (110075176), GOT1 (110084029); aspartate aminotransferase, mitochondrial: GOT2 (110081318).

This pathway is Arginine biosynthesis - Pogona vitticeps (central bearded dragon).
KEGG pathway pvt00220
Class: Metabolism > Amino acid metabolism

Modules complete in this genome:
  Urea cycle (M00029)
  Arginine biosynthesis, ornithine => arginine (M00844)
